Glutathione metabolism - Amycolatopsis acidiphila
KEGG pathway aacd00480
Organism: Amycolatopsis acidiphila (Prokaryotes > Bacteria > Actinomycetota > Amycolatopsis)
Projected from a reference pathway through KEGG orthologs, so not all of it need apply to this organism.
Class: Metabolism > Metabolism of other amino acids

Reactions:
L-Glutamate => gamma-L-Glutamyl-L-cysteine. ATP + L-Glutamate + L-Cysteine <=> ADP + Orthophosphate + gamma-L-Glutamyl-L-cysteine (R00894, EC 6.3.2.2). Catalysed by glutamate---cysteine ligase: LWP59_14985; glutamate---cysteine ligase / carboxylate-amine ligase: LWP59_14545, LWP59_19255, LWP59_29520, LWP59_29585.
5-Oxoproline => L-Glutamate. ATP + 5-Oxoproline + 2 H2O <=> ADP + Orthophosphate + L-Glutamate (R00251, EC 3.5.2.9). Catalysed by 5-oxoprolinase (ATP-hydrolysing): LWP59_32335; 5-oxoprolinase (ATP-hydrolysing) subunit A: LWP59_10380, LWP59_31930.
Glutathione => Glutathione disulfide. Hydrogen peroxide + 2 Glutathione <=> Glutathione disulfide + 2 H2O (R00274, EC 1.11.1.9). Catalysed by glutathione peroxidase: LWP59_21605.
Glutathione => Cys-Gly + L-Glutamate. Glutathione + H2O <=> Cys-Gly + L-Glutamate (R00494, EC 3.4.19.13). Catalysed by gamma-glutamyltranspeptidase / glutathione hydrolase: ggt (LWP59_10520), ggt (LWP59_16135), LWP59_18270, LWP59_21850.
Cys-Gly => Glycine + L-Cysteine. Cys-Gly + H2O <=> L-Cysteine + Glycine (R00899, EC 3.4.11.1, 3.4.11.2). Catalysed by leucyl aminopeptidase: LWP59_04565, LWP59_30805; aminopeptidase N: pepN (LWP59_08515), LWP59_23410.
Glutathione + L-Amino acid => (5-L-Glutamyl)-L-amino acid + Cys-Gly. Glutathione + L-Amino acid <=> Cys-Gly + (5-L-Glutamyl)-L-amino acid (R01262, EC 2.3.2.2). Catalysed by gamma-glutamyltranspeptidase / glutathione hydrolase: ggt, LWP59_18270, LWP59_21850.
R-S-Glutathione => R-S-Cysteinylglycine + L-Glutamate. R-S-Glutathione + H2O <=> R-S-Cysteinylglycine + L-Glutamate (R03916, EC 2.3.2.2). Catalysed by gamma-glutamyltranspeptidase / glutathione hydrolase: ggt, LWP59_18270, LWP59_21850.
R-S-Cysteinylglycine => S-Substituted L-cysteine + Glycine. R-S-Cysteinylglycine + H2O <=> S-Substituted L-cysteine + Glycine (R04951, EC 3.4.11.1, 3.4.11.2). Catalysed by leucyl aminopeptidase: LWP59_04565, LWP59_30805; aminopeptidase N: pepN, LWP59_23410.
NADP+ => NADPH. Isocitrate + NADP+ <=> 2-Oxoglutarate + CO2 + NADPH + H+ (R00267, EC 1.1.1.42). Catalysed by isocitrate dehydrogenase: LWP59_03720.
NADP+ => NADPH. 6-Phospho-D-gluconate + NADP+ <=> D-Ribulose 5-phosphate + CO2 + NADPH + H+ (R01528, EC 1.1.1.44). Catalysed by 6-phosphogluconate dehydrogenase: gnd (LWP59_00015), gndA (LWP59_36930).
NADP+ => NADPH. beta-D-Glucose 6-phosphate + NADP+ <=> D-Glucono-1,5-lactone 6-phosphate + NADPH + H+ (R02736, EC 1.1.1.363, 1.1.1.49). Catalysed by glucose-6-phosphate 1-dehydrogenase: zwf (LWP59_21105), zwf (LWP59_25220).
L-Ornithine => Putrescine. L-Ornithine <=> Putrescine + CO2 (R00670, EC 4.1.1.17). Catalysed by ornithine decarboxylase: LWP59_29355.
Putrescine => Spermidine. S-Adenosylmethioninamine + Putrescine <=> 5'-Methylthioadenosine + Spermidine (R01920, EC 2.5.1.16). Catalysed by spermidine synthase: LWP59_29365.
Cadaverine => Aminopropylcadaverine. S-Adenosylmethioninamine + Cadaverine <=> 5'-Methylthioadenosine + Aminopropylcadaverine (R08359, EC 2.5.1.16). Catalysed by spermidine synthase: LWP59_29365.
